DNA replication in Pontibacter lucknowensis

Class: Genetic information processing. Proteins placed by automatic annotation (unreviewed entries).

Member: ribonucleoside-diphosphate reductase (EC 1.17.4.1). Genes: SAMN05421545_1096 (A0A1N6UV68), SAMN05421545_1095 (A0A1N6UVM3)
  a 2'-deoxyribonucleoside 5'-diphosphate + [thioredoxin]-disulfide + H2O = a ribonucleoside 5'-diphosphate + [thioredoxin]-dithiol [RHEA:23252]
